7,8-dihydroneopterin triphosphate biosynthesis in Microlunatus phosphovorus NM-1

Class: Cofactor biosynthesis. Proteins placed by automatic annotation (unreviewed entries).

Sub-pathway: 7,8-dihydroneopterin triphosphate from GTP
Step 1 of 1: GTP cyclohydrolase I (EC 3.5.4.16). Genes: folE (MLP_48460, F5XFC2), folE (MLP_27950, F5XIE0)
  GTP + H2O = 7,8-dihydroneopterin 3'-triphosphate + formate + H(+) [RHEA:17473]
